Acetyl-CoA biosynthesis in Fusarium mangiferae

Class: Metabolic intermediate biosynthesis. Proteins placed by automatic annotation (unreviewed entries).

Sub-pathway: acetyl-CoA from acetate
Step 1 of 2: acetate kinase (EC 2.7.2.1). Genes: FMAN_00623 (A0A1L7SKM3)
  acetate + ATP = acetyl phosphate + ADP [RHEA:11352]
